Fructose and mannose metabolism in Prevotella bivia DSM 20514
Subsystem of AGORA2 Prevotella bivia DSM 20514, a genome-scale metabolic model of Prevotella bivia DSM 20514, version 2.01. It holds 11 reactions and 11 genes.
Reactions are grouped by the subsystem they have in other AGORA2 strains.

- D-Fructose 1-phosphate <=> Dihydroxyacetone phosphate + D-Glyceraldehyde in the cytoplasm. D-Fructose 1-Phosphate D-Glyceraldehyde-3-Phosphate-Lyase (EC 4.1.2.13), encoded by g.27853.CDS.1419. Rhea 30854; KEGG R02568; MetaNetX MNXR99460.
- ATP + D-Glyceraldehyde => ADP + Glyceraldehyde 3-phosphate + H+ in the cytoplasm. Triokinase (EC 2.7.1.28), encoded by g.27853.CDS.406. KEGG R01059; MetaNetX MNXR104940.
- ATP + D-Mannose => ADP + H+ + D-Mannose 6-phosphate in the cytoplasm. Hexokinase (D-Mannose:ATP) (EC 2.7.1.1, 2.7.1.7), no gene assigned. Rhea 11031; KEGG R01326; MetaNetX MNXR95795.
- D-Mannose 6-phosphate <=> D-Fructose 6-phosphate in the cytoplasm. Mannose-6-Phosphate Isomerase (EC 5.3.1.8), encoded by g.27853.CDS.1453. KEGG R01819; MetaNetX MNXR101382.
- D-Fructose 6-phosphate + UTP => D-Fructose 1,6-bisphosphate + H+ + UDP in the cytoplasm. UTP:D-Fructose-6-Phosphate 1-Phosphotransferase, encoded by g.27853.CDS.1387 or g.27853.CDS.1943. MetaNetX MNXR105312.
- D-Mannose 1-phosphate <=> D-Mannose 6-phosphate in the cytoplasm. Phosphomannomutase (EC 5.4.2.8), encoded by g.27853.CDS.920. Rhea 11143; KEGG R01818; MetaNetX MNXR101729.
- GDP + H+ + D-Mannose 1-phosphate => GDP-alpha-D-mannose(2-) + phosphate in the cytoplasm. Mannose-1-Phosphate Guanylyltransferase (GDP) (EC 2.7.7.22), encoded by g.27853.CDS.933 or g.27853.CDS.1967 or g.27853.CDS.933 or g.27853.CDS.1967. Rhea 12908; KEGG R00883; MetaNetX MNXR101376.
- GDP-alpha-D-mannose(2-) => GDP-4-dehydro-6-deoxy-alpha-D-mannose(2-) + H2O in the cytoplasm. GDP-D-Mannose Dehydratase (EC 4.2.1.47), encoded by g.27853.CDS.139. Rhea 23823; KEGG R00888; MetaNetX MNXR100377.
- GDP-4-dehydro-6-deoxy-alpha-D-mannose(2-) + H+ + NADPH => GDP-L-fucose(2-) + NADP+ in the cytoplasm. GDP-L-Fucose Synthase (EC 1.1.1.271), encoded by g.27853.CDS.874. Rhea 18888; KEGG R05692; MetaNetX MNXR100108.
- D-glucose <=> D-Fructose in the cytoplasm. xylose isomerase (EC 5.3.1.5), encoded by g.27853.CDS.1089. MetaNetX MNXR93649.
- ATP + D-Fructose => ADP + D-Fructose 6-phosphate + H+ in the cytoplasm. Hexokinase (D-Fructose:ATP) (EC 2.7.1.1, 2.7.1.4), no gene assigned. KEGG R00867; MetaNetX MNXR100614.

Genes: g.27853.CDS.1419, g.27853.CDS.874, g.27853.CDS.139, g.27853.CDS.933, g.27853.CDS.1967, g.27853.CDS.1453, g.27853.CDS.920, g.27853.CDS.406, g.27853.CDS.1089, g.27853.CDS.1387, g.27853.CDS.1943